Organism: Salix brachista. Proteins placed by automatic annotation (unreviewed entries).

Other members. Genes: DKX38_026540 (A0A5N5JAS8), DKX38_011818 (A0A5N5M067)

Pathway: biotin biosynthesis (cofactor biosynthesis) in Salix brachista.
